(R)-pantothenate biosynthesis in Corallococcus exiguus

Class: Cofactor biosynthesis. Proteins placed by automatic annotation (unreviewed entries).

Sub-pathway: (R)-pantoate from 3-methyl-2-oxobutanoate
Step 1 of 2: 3-methyl-2-oxobutanoate hydroxymethyltransferase (EC 2.1.2.11). Genes: panB (GTZ93_11895, A0A7X5BSU5)
  (6R)-5,10-methylene-5,6,7,8-tetrahydrofolate + 3-methyl-2-oxobutanoate + H2O = 2-dehydropantoate + (6S)-5,6,7,8-tetrahydrofolate [RHEA:11824]
Step 2 of 2: 2-dehydropantoate 2-reductase (EC 1.1.1.169). Genes: GTZ93_31230 (A0A7X4YFH4), GTZ93_14595 (A0A7X5BUB5)
  (R)-pantoate + NADP(+) = 2-dehydropantoate + NADPH + H(+) [RHEA:16233]

Sub-pathway: beta-alanine from L-aspartate
Step 1 of 1: aspartate 1-decarboxylase (EC 4.1.1.11). Genes: panD (GTZ93_22295, A0A7X4YC74)
  L-aspartate + H(+) = beta-alanine + CO2 [RHEA:19497]

Sub-pathway: (R)-pantothenate from (R)-pantoate and beta-alanine
Step 1 of 1: pantoate--beta-alanine ligase (AMP-forming) (EC 6.3.2.1). Genes: panC (GTZ93_11890, A0A7X4YA74)
  (R)-pantoate + beta-alanine + ATP = (R)-pantothenate + AMP + diphosphate + H(+) [RHEA:10912]
